Histidine metabolism - Phenylobacterium zucineum
KEGG pathway pzu00340
Organism: Phenylobacterium zucineum (Prokaryotes > Bacteria > Alphaproteobacteria > Phenylobacterium)
Projected from a reference pathway through KEGG orthologs, so not all of it need apply to this organism.
Class: Metabolism > Amino acid metabolism

Histidine degradation, histidine => N-formiminoglutamate => glutamate (module M00045, complete in this genome)
1) L-Histidine => Urocanate. L-Histidine <=> Urocanate + Ammonia (R01168, EC 4.3.1.3). Catalysed by histidine ammonia-lyase: hutH (PHZ_c0466).
2) Urocanate => 4-Imidazolone-5-propanoate. 4-Imidazolone-5-propanoate <=> Urocanate + H2O (R02914, EC 4.2.1.49). Catalysed by urocanate hydratase: hutU (PHZ_c0468).
3) 4-Imidazolone-5-propanoate => N-Formimino-L-glutamate. 4-Imidazolone-5-propanoate + H2O <=> N-Formimino-L-glutamate (R02288, EC 3.5.2.7). Catalysed by imidazolonepropionase: hutI (PHZ_c0465).
4) N-Formimino-L-glutamate => N-Formyl-L-glutamate. N-Formimino-L-glutamate + H2O <=> N-Formyl-L-glutamate + Ammonia (R02286, EC 3.5.3.13). Catalysed by formimidoylglutamate deiminase: hutF (PHZ_c0464).
5) N-Formyl-L-glutamate => L-Glutamate. N-Formyl-L-glutamate + H2O <=> Formate + L-Glutamate (R00525, EC 3.5.1.68). Catalysed by N-formylglutamate deformylase: hutG (PHZ_c0467).

Histidine biosynthesis, PRPP => histidine (module M00026, partly present)
1) 5-Phospho-alpha-D-ribose 1-diphosphate <=> 1-(5-Phospho-D-ribosyl)-ATP. 1-(5-Phospho-D-ribosyl)-ATP + Diphosphate <=> ATP + 5-Phospho-alpha-D-ribose 1-diphosphate (R01071, EC 2.4.2.17). Catalysed by ATP phosphoribosyltransferase: hisG (PHZ_c0334); ATP phosphoribosyltransferase regulatory subunit: hisZ (PHZ_c0333).
2) 1-(5-Phospho-D-ribosyl)-ATP => Phosphoribosyl-AMP. 1-(5-Phospho-D-ribosyl)-ATP + H2O <=> Phosphoribosyl-AMP + Diphosphate (R04035, EC 3.6.1.31). Catalysed by phosphoribosyl-ATP pyrophosphohydrolase: hisE (PHZ_c0044).
3) Phosphoribosyl-AMP => 5-(5-Phospho-D-ribosylaminoformimino)-1-(5-phosphoribosyl)-imidazole-4-carboxamide. Phosphoribosyl-AMP + H2O <=> 5-(5-Phospho-D-ribosylaminoformimino)-1-(5-phosphoribosyl)-imidazole-4-carboxamide (R04037, EC 3.5.4.19). Catalysed by phosphoribosyl-AMP cyclohydrolase: hisI (PHZ_c0416).
4) 5-(5-Phospho-D-ribosylaminoformimino)-1-(5-phosphoribosyl)-imidazole-4-carboxamide <=> N-(5'-Phospho-D-1'-ribulosylformimino)-5-amino-1-(5''-phospho-D-ribosyl)-4-imidazolecarboxamide (R04640, EC 5.3.1.16). Catalysed by phosphoribosylformimino-5-aminoimidazole carboxamide ribotide isomerase: hisA (PHZ_c0042).
5) N-(5'-Phospho-D-1'-ribulosylformimino)-5-amino-1-(5''-phospho-D-ribosyl)-4-imidazolecarboxamide => D-erythro-1-(Imidazol-4-yl)glycerol 3-phosphate. N-(5'-Phospho-D-1'-ribulosylformimino)-5-amino-1-(5''-phospho-D-ribosyl)-4-imidazolecarboxamide + L-Glutamine <=> D-erythro-1-(Imidazol-4-yl)glycerol 3-phosphate + 1-(5'-Phosphoribosyl)-5-amino-4-imidazolecarboxamide + L-Glutamate (R04558, EC 4.3.2.10). Catalysed by imidazole glycerol-phosphate synthase subunit HisF: PHZ_c0043; imidazole glycerol-phosphate synthase subunit HisH: hisH (PHZ_c0041).
6) D-erythro-1-(Imidazol-4-yl)glycerol 3-phosphate => 3-(Imidazol-4-yl)-2-oxopropyl phosphate. D-erythro-1-(Imidazol-4-yl)glycerol 3-phosphate <=> 3-(Imidazol-4-yl)-2-oxopropyl phosphate + H2O (R03457, EC 4.2.1.19). Catalysed by imidazoleglycerol-phosphate dehydratase: hisB (PHZ_c0040).
7) 3-(Imidazol-4-yl)-2-oxopropyl phosphate <=> L-Histidinol phosphate. L-Histidinol phosphate + 2-Oxoglutarate <=> 3-(Imidazol-4-yl)-2-oxopropyl phosphate + L-Glutamate (R03243, EC 2.6.1.9). Catalysed by histidinol-phosphate aminotransferase: hisC (PHZ_c2751).
8) L-Histidinol phosphate => L-Histidinol. Reaction R03013. No gene is listed for this step.
9) L-Histidinol => L-Histidinal. L-Histidinol + NAD+ <=> L-Histidinal + NADH + H+ (R03012, EC 1.1.1.23). Catalysed by histidinol dehydrogenase: hisD (PHZ_c2199).
10) L-Histidinal => L-Histidine. L-Histidinal + H2O + NAD+ <=> L-Histidine + NADH + H+ (R01163, EC 1.1.1.23). Catalysed by histidinol dehydrogenase: hisD.

Further reactions
Imidazole-4-acetaldehyde => Imidazole-4-acetate. Imidazole-4-acetaldehyde + NAD+ + H2O <=> Imidazole-4-acetate + NADH + H+ (R04065, EC 1.2.1.3). Catalysed by aldehyde dehydrogenase (NAD+): PHZ_c2846.

Modules complete in this genome
Histidine degradation, histidine => N-formiminoglutamate => glutamate (M00045)
